1802.11 (emmamglass/ProbioticsAndWomensHealth): Fatty acid elongation
Organism: Mycobacterium farcinogenes
26 reactions and 66 genes.
The model file names no subsystems; reactions are grouped by the subsystem or pathway that their identifiers have in BiGG, VMH, KEGG or MetaCyc, so a group may be only a fragment of its pathway.
Gene identifiers with a prefix, such as myv:G155_20710, appear to be sequence matches in KEGG and can belong to other species.

1. 3-ketoacyl-CoA thiolase, EC 2.3.1.16
   3-Oxododecanoyl-CoA + CoA <-> Acetyl-CoA + Decanoyl-CoA  (cytosol)
   Genes: myv:G155_20710 or myv:G155_12420 or mthn:4412656_01426 or myv:G155_20900 or mft:XA26_28200 or myv:G155_23055 or myv:G155_22575

2. Acetyl-Coa C-Acyltransferase, Putative / 3-Ketoacyl-Coa Thiolase, Putative, EC 2.3.1.16, 2.3.1.9
   Acetyl-CoA + Butyryl-CoA <-> 3-Oxohexanoyl-CoA + CoA  (cytosol)
   Genes: myv:G155_20710 or mft:XA26_43300 or msg:MSMEI_2182 or myv:G155_22965 or mft:XA26_03210 or mgo:AFA91_29440 or myv:G155_12420 or myv:G155_26180 or fre:Franean1_3389 or myv:G155_04795 or mrh:MycrhN_5191 or myv:G155_26270 or myv:G155_24470 or abf:AMK58_22500 or myv:G155_05690 or axn:AX27061_0112 or mthn:4412656_01426 or reh:H16_A2148 or mft:XA26_33610 or myv:G155_20900 or ntp:CRH09_19100 or asd:AS9A_0436 or mft:XA26_28200 or myv:G155_23055 or mit:OCO_28360 or sjp:SJA_C1-02090 or myv:G155_10630 or myv:G155_22575 or loki:Lokiarch_21030

3. 3-Hydroxyacyl-Coa Dehydrogenase (C6:0), EC 1.1.1.211, 1.1.1.35
   NADH + H+ + 3-Oxohexanoyl-CoA <-> NAD + (S)-Hydroxyhexanoyl-CoA  (cytosol)
   Genes: cbw:RR42_s3042 or myv:G155_05695

4. Enoyl-Coa Hydratase (C6:0), EC 4.2.1.-, 4.2.1.17, 4.2.1.74
   (S)-Hydroxyhexanoyl-CoA <-> H2O + (2E)-Hexenoyl-CoA  (cytosol)
   Genes: myv:G155_24340 or mmae:MMARE11_45860 or sdf:ACG33_12435 or myv:G155_22980 or myv:G155_20175 or myv:G155_11180 or mcht:MCHIJ_42380 or mft:XA26_19940 or myv:G155_04835 or myv:G155_19550 or myv:G155_26220 or myv:G155_05695 or dih:G7047_23800 or mft:XA26_20470 or myv:G155_06780 or myv:G155_20775 or myv:G155_10745 or myv:G155_24180 or myv:G155_28395 or mft:XA26_47150 or myv:G155_06205 or myv:G155_12375 or myv:G155_04975 or myv:G155_22525 or myv:G155_08930 or mft:XA26_14020 or myv:G155_14235 or amyb:BKN51_03570 or mrh:MycrhN_6191 or dex:HWD60_13890 or mft:XA26_42660 or myv:G155_07005 or mdx:BTO20_24205

5. Trans-Hex-2-Enoyl-Coa Reductase, EC 1.3.1.38, 1.3.1.8
   NADPH + H+ + (2E)-Hexenoyl-CoA <-> NADP + Hexanoyl-CoA  (cytosol)
   Genes: laq:GLA29479_948

6. Acetyl-Coa C-Acyltransferase, Putative / 3-Ketoacyl-Coa Thiolase, Putative, EC 2.3.1.16
   Acetyl-CoA + Hexanoyl-CoA <-> 3-Oxooctanoyl-CoA + CoA  (cytosol)
   Genes: myv:G155_20710 or myv:G155_12420 or mthn:4412656_01426 or myv:G155_20900 or mft:XA26_28200 or myv:G155_23055 or myv:G155_22575

7. 3-Hydroxyacyl-Coa Dehydrogenase (C8:0), EC 1.1.1.211, 1.1.1.35
   NADH + H+ + 3-Oxooctanoyl-CoA <-> NAD + (S)-Hydroxyoctanoyl-CoA  (cytosol)
   Genes: cbw:RR42_s3042 or myv:G155_05695

8. Enoyl-Coa Hydratase (C8:0), EC 4.2.1.17, 4.2.1.74
   (S)-Hydroxyoctanoyl-CoA <-> H2O + (2E)-Octenoyl-CoA  (cytosol)
   Genes: myv:G155_24340 or mmae:MMARE11_45860 or sdf:ACG33_12435 or myv:G155_22980 or myv:G155_20175 or myv:G155_11180 or mcht:MCHIJ_42380 or mft:XA26_19940 or myv:G155_04835 or myv:G155_19550 or myv:G155_26220 or myv:G155_05695 or dih:G7047_23800 or mft:XA26_20470 or myv:G155_06780 or myv:G155_20775 or myv:G155_10745 or myv:G155_24180 or myv:G155_28395 or mft:XA26_47150 or myv:G155_06205 or myv:G155_12375 or myv:G155_04975 or myv:G155_22525 or myv:G155_08930 or mft:XA26_14020 or myv:G155_14235 or amyb:BKN51_03570 or mrh:MycrhN_6191 or dex:HWD60_13890 or mft:XA26_42660 or myv:G155_07005 or mdx:BTO20_24205

9. Trans-Oct-2-Enoyl-Coa Reductase, EC 1.3.1.38, 1.3.1.8
   NADPH + H+ + (2E)-Octenoyl-CoA <-> NADP + Octanoyl-CoA  (cytosol)
   Genes: laq:GLA29479_948

10. 3-ketoacyl-CoA thiolase, EC 2.3.1.16
   3-Oxodecanoyl-CoA + CoA <-> Acetyl-CoA + Octanoyl-CoA  (cytosol)
   Genes: myv:G155_20710 or myv:G155_12420 or mthn:4412656_01426 or myv:G155_20900 or mft:XA26_28200 or myv:G155_23055 or myv:G155_22575

11. 3-ketoacyl-CoA thiolase, EC 2.3.1.155, 2.3.1.16
   3-Oxopalmitoyl-CoA + CoA <-> Acetyl-CoA + Myristoyl-CoA  (cytosol)
   Genes: myv:G155_20710 or myv:G155_12420 or mthn:4412656_01426 or myv:G155_20900 or mft:XA26_28200 or myv:G155_23055 or myv:G155_22575

12. 3-ketoacyl-CoA thiolase, EC 2.3.1.16
   3-Oxotetradecanoyl-CoA + CoA <-> Acetyl-CoA + Lauroyl-CoA  (cytosol)
   Genes: myv:G155_20710 or myv:G155_12420 or mthn:4412656_01426 or myv:G155_20900 or mft:XA26_28200 or myv:G155_23055 or myv:G155_22575

13. NADPH-dependent trans-2-enoyl-CoA reductase, EC 1.3.1.38, 1.3.1.8
   NADP + Lauroyl-CoA <-> NADPH + H+ + (2E)-Dodecenoyl-CoA  (cytosol)
   Genes: laq:GLA29479_948

14. Enoyl-Coa Hydratase (C12:0), EC 4.2.1.17, 4.2.1.74
   (S)-3-Hydroxydodecanoyl-CoA <-> H2O + (2E)-Dodecenoyl-CoA  (cytosol)
   Genes: myv:G155_24340 or mmae:MMARE11_45860 or sdf:ACG33_12435 or myv:G155_22980 or myv:G155_20175 or myv:G155_11180 or mcht:MCHIJ_42380 or mft:XA26_19940 or myv:G155_04835 or myv:G155_19550 or myv:G155_26220 or myv:G155_05695 or dih:G7047_23800 or mft:XA26_20470 or myv:G155_06780 or myv:G155_20775 or myv:G155_10745 or myv:G155_24180 or myv:G155_28395 or mft:XA26_47150 or myv:G155_06205 or myv:G155_12375 or myv:G155_04975 or myv:G155_22525 or myv:G155_08930 or mft:XA26_14020 or myv:G155_14235 or amyb:BKN51_03570 or mrh:MycrhN_6191 or dex:HWD60_13890 or mft:XA26_42660 or myv:G155_07005 or mdx:BTO20_24205

15. Trans-Tetradec-2-Enoyl-Coa Reductase, EC 1.3.1.38, 1.3.1.8
   NADPH + H+ + (2E)-Tetradecenoyl-CoA <-> NADP + Myristoyl-CoA  (cytosol)
   Genes: laq:GLA29479_948

16. Trans-Dec-2-Enoyl-Coa Reductase, EC 1.3.1.38, 1.3.1.8
   NADPH + H+ + (2E)-Decenoyl-CoA <-> NADP + Decanoyl-CoA  (cytosol)
   Genes: laq:GLA29479_948

17. 3-Hydroxyacyl-Coa Dehydrogenase (C16:0), EC 1.1.1.211, 1.1.1.35
   NADH + H+ + 3-Oxopalmitoyl-CoA <-> NAD + (S)-3-Hydroxyhexadecanoyl-CoA  (cytosol)
   Genes: cbw:RR42_s3042 or myv:G155_05695

18. Enoyl-Coa Hydratase (C16:0), EC 4.2.1.17, 4.2.1.74
   (S)-3-Hydroxyhexadecanoyl-CoA <-> H2O + (2E)-Hexadecenoyl-CoA  (cytosol)
   Genes: myv:G155_24340 or mmae:MMARE11_45860 or sdf:ACG33_12435 or myv:G155_22980 or myv:G155_20175 or myv:G155_11180 or mcht:MCHIJ_42380 or mft:XA26_19940 or myv:G155_04835 or myv:G155_19550 or myv:G155_26220 or myv:G155_05695 or dih:G7047_23800 or mft:XA26_20470 or myv:G155_06780 or myv:G155_20775 or myv:G155_10745 or myv:G155_24180 or myv:G155_28395 or mft:XA26_47150 or myv:G155_06205 or myv:G155_12375 or myv:G155_04975 or myv:G155_22525 or myv:G155_08930 or mft:XA26_14020 or myv:G155_14235 or amyb:BKN51_03570 or mrh:MycrhN_6191 or dex:HWD60_13890 or mft:XA26_42660 or myv:G155_07005 or mdx:BTO20_24205

19. Hexadecanoyl-Coa:Nadp+ Trans-2-Oxidoreductase;, EC 1.3.1.38, 1.3.1.8
   NADPH + H+ + (2E)-Hexadecenoyl-CoA <-> NADP + Palmitoyl-CoA  (cytosol)
   Genes: laq:GLA29479_948

20. Palmitoyl-Coa Deacylase, EC 3.1.2.2, 3.1.2.22
   H2O + Palmitoyl-CoA -> CoA + H+ + Palmitate  (cytosol)
   Genes: cmp:Cha6605_3522 or ccro:CMC5_037330

21. 3-Hydroxyacyl-Coa Dehydrogenase (C10:0), EC 1.1.1.211, 1.1.1.35
   NADH + H+ + 3-Oxodecanoyl-CoA <-> NAD + (S)-Hydroxydecanoyl-CoA  (cytosol)
   Genes: cbw:RR42_s3042

22. Enoyl-Coa Hydratase (C10:0), EC 4.2.1.17, 4.2.1.74
   (S)-Hydroxydecanoyl-CoA <-> H2O + (2E)-Decenoyl-CoA  (cytosol)
   Genes: myv:G155_24340 or mmae:MMARE11_45860 or sdf:ACG33_12435 or myv:G155_22980 or myv:G155_20175 or myv:G155_11180 or mcht:MCHIJ_42380 or mft:XA26_19940 or myv:G155_04835 or myv:G155_19550 or myv:G155_26220 or myv:G155_05695 or dih:G7047_23800 or mft:XA26_20470 or myv:G155_06780 or myv:G155_20775 or myv:G155_10745 or myv:G155_24180 or myv:G155_28395 or mft:XA26_47150 or myv:G155_06205 or myv:G155_12375 or myv:G155_04975 or myv:G155_22525 or myv:G155_08930 or mft:XA26_14020 or myv:G155_14235 or amyb:BKN51_03570 or mrh:MycrhN_6191 or dex:HWD60_13890 or mft:XA26_42660 or myv:G155_07005 or mdx:BTO20_24205

23. 3-Hydroxyacyl-Coa Dehydrogenase (C12:0), EC 1.1.1.211, 1.1.1.35
   NADH + H+ + 3-Oxododecanoyl-CoA <-> NAD + (S)-3-Hydroxydodecanoyl-CoA  (cytosol)
   Genes: cbw:RR42_s3042 or myv:G155_05695

24. 3-Hydroxyacyl-Coa Dehydrogenase (C14:0), EC 1.1.1.211, 1.1.1.35
   NADH + H+ + 3-Oxotetradecanoyl-CoA <-> NAD + (S)-3-Hydroxytetradecanoyl-CoA  (cytosol)
   Genes: cbw:RR42_s3042 or myv:G155_05695

25. Enoyl-Coa Hydratase (C14:0), EC 4.2.1.17, 4.2.1.74
   (S)-3-Hydroxytetradecanoyl-CoA <-> H2O + (2E)-Tetradecenoyl-CoA  (cytosol)
   Genes: myv:G155_24340 or mmae:MMARE11_45860 or sdf:ACG33_12435 or myv:G155_22980 or myv:G155_20175 or myv:G155_11180 or mcht:MCHIJ_42380 or mft:XA26_19940 or myv:G155_04835 or myv:G155_19550 or myv:G155_26220 or myv:G155_05695 or dih:G7047_23800 or mft:XA26_20470 or myv:G155_06780 or myv:G155_20775 or myv:G155_10745 or myv:G155_24180 or myv:G155_28395 or mft:XA26_47150 or myv:G155_06205 or myv:G155_12375 or myv:G155_04975 or myv:G155_22525 or myv:G155_08930 or mft:XA26_14020 or myv:G155_14235 or amyb:BKN51_03570 or mrh:MycrhN_6191 or dex:HWD60_13890 or mft:XA26_42660 or myv:G155_07005 or mdx:BTO20_24205

26. (3S)-3-Hydroxyacyl-CoA hydro-lyase, EC 4.2.1.-, 4.2.1.134, 4.2.1.17
   (S)-3-Hydroxyacyl-CoA <-> H2O + trans-2-Enoyl-CoA  (cytosol)
   Genes: dex:HWD60_13890